Adenosylcobalamin biosynthesis in Allobosea lathyri

Class: Cofactor biosynthesis. Proteins placed by automatic annotation (unreviewed entries).

Sub-pathway: cob(II)yrinate a,c-diamide from precorrin-2 (aerobic route)
Step 9 of 10: hydrogenobyrinic acid a,c-diamide synthase (glutamine-hydrolyzing) (EC 6.3.5.9). Genes: cobB (SAMN04488115_11672, A0A1H6D5G3)
  hydrogenobyrinate + 2 L-glutamine + 2 ATP + 2 H2O = hydrogenobyrinate a,c-diamide + 2 L-glutamate + 2 ADP + 2 phosphate + 2 H(+) [RHEA:12544]

Sub-pathway: adenosylcobalamin from cob(II)yrinate a,c-diamide
Step 2 of 7: corrinoid adenosyltransferase (EC 2.5.1.17). Genes: SAMN04488115_11656 (A0A1H6D527)
  2 cob(II)yrinate a,c diamide + reduced [electron-transfer flavoprotein] + 2 ATP = 2 adenosylcob(III)yrinate a,c-diamide + 2 triphosphate + oxidized [electron-transfer flavoprotein] + 3 H(+) [RHEA:11528]
  2 cob(II)alamin + reduced [electron-transfer flavoprotein] + 2 ATP = 2 adenosylcob(III)alamin + 2 triphosphate + oxidized [electron-transfer flavoprotein] + 3 H(+) [RHEA:28671]
Step 2 of 7: corrinoid adenosyltransferase (EC 2.5.1.17). Genes: SAMN04488115_10658 (A0A1H6ASH2)
  2 cob(II)alamin + reduced [electron-transfer flavoprotein] + 2 ATP = 2 adenosylcob(III)alamin + 2 triphosphate + oxidized [electron-transfer flavoprotein] + 3 H(+) [RHEA:28671]
  2 cob(II)yrinate a,c diamide + reduced [electron-transfer flavoprotein] + 2 ATP = 2 adenosylcob(III)yrinate a,c-diamide + 2 triphosphate + oxidized [electron-transfer flavoprotein] + 3 H(+) [RHEA:11528]
Step 5 of 7: adenosylcobinamide-phosphate guanylyltransferase (EC 2.7.7.62); adenosylcobinamide kinase (EC 2.7.1.156). Genes: SAMN04488115_11657 (A0A1H6D6Q2)
  adenosylcob(III)inamide phosphate + GTP + H(+) = adenosylcob(III)inamide-GDP + diphosphate [RHEA:22712]
  adenosylcob(III)inamide + ATP = adenosylcob(III)inamide phosphate + ADP + H(+) [RHEA:15769]
  adenosylcob(III)inamide + GTP = adenosylcob(III)inamide phosphate + GDP + H(+) [RHEA:15765]
Step 7 of 7: adenosylcobinamide-GDP ribazoletransferase (EC 2.7.8.26). Genes: cobS (SAMN04488115_10843, A0A1H6BUM1)
  alpha-ribazole + adenosylcob(III)inamide-GDP = adenosylcob(III)alamin + GMP + H(+) [RHEA:16049]
  alpha-ribazole 5'-phosphate + adenosylcob(III)inamide-GDP = adenosylcob(III)alamin 5'-phosphate + GMP + H(+) [RHEA:23560]

Not placed at a step:
Member: threonine-phosphate decarboxylase (EC 4.1.1.81). Genes: SAMN04488115_11654 (A0A1H6D657)
  O-phospho-L-threonine + H(+) = (R)-1-aminopropan-2-yl phosphate + CO2 [RHEA:11492]
Other members. Genes: cobQ (SAMN04488115_105214, A0A1H6A5W1), SAMN04488115_11665 (A0A1H6D551), SAMN04488115_11666 (A0A1H6D6B4), SAMN04488115_11668 (A0A1H6D6C4), cobD (SAMN04488115_11655, A0A1H6D6P1), SAMN04488115_11667 (A0A1H6D6V0), SAMN04488115_11669 (A0A1H6D6W1), SAMN04488115_11671 (A0A1H6D722)
